Pathway: Sphingolipid metabolism - Microbispora hainanensis
KEGG pathway mhai00600
Organism: Microbispora hainanensis (Prokaryotes > Bacteria > Actinomycetota > Microbispora)
Derived from the reference map by orthology, which does not show that the pathway is active here.
Class: Metabolism > Lipid metabolism

[Reactions]
  Sphingosine 1-phosphate => Ethanolamine phosphate. Sphingosine 1-phosphate <=> Ethanolamine phosphate + Hexadecenal (R06516, EC 4.1.2.27). Catalysed by sphinganine-1-phosphate aldolase: OHB01_32870.
  Sphinganine 1-phosphate => Ethanolamine phosphate. Sphinganine 1-phosphate <=> Ethanolamine phosphate + Hexadecanal (R02464, EC 4.1.2.27). Catalysed by sphinganine-1-phosphate aldolase: OHB01_32870.
  Digalactosylceramide => Galactosylceramide. Digalactosylceramide + H2O <=> Galactosylceramide + D-Galactose (R04019, EC 3.2.1.22). Catalysed by alpha-galactosidase: OHB01_07485, OHB01_27895, OHB01_32320.
  Gangliotriaosylceramide-II3 sulfate => Lactosylceramide sulfate. Gangliotriaosylceramide-II3 sulfate + H2O <=> Lactosylceramide sulfate + N-Acetyl-D-galactosamine (R12963, EC 3.2.1.52). Catalysed by hexosaminidase: OHB01_02120, OHB01_06940, OHB01_08970.
  Globoside => alpha-D-Galactosyl-(1->4)-beta-D-galactosyl-(1->4)-beta-D-glucosyl-(1<->1)-ceramide. alpha-D-Galactosyl-(1->4)-beta-D-galactosyl-(1->4)-beta-D-glucosyl-(1<->1)-ceramide + N-Acetyl-D-galactosamine <=> Globoside + H2O (R04184, EC 3.2.1.52). Catalysed by hexosaminidase: OHB01_02120, OHB01_06940, OHB01_08970.
  alpha-D-Galactosyl-(1->4)-beta-D-galactosyl-(1->4)-beta-D-glucosyl-(1<->1)-ceramide => Lactosylceramide. alpha-D-Galactosyl-(1->4)-beta-D-galactosyl-(1->4)-beta-D-glucosyl-(1<->1)-ceramide + H2O <=> D-Galactose + Lactosylceramide (R03618, EC 3.2.1.22). Catalysed by alpha-galactosidase: OHB01_07485, OHB01_27895, OHB01_32320.
  N-Acetyl-D-galactosaminyl-(N-acetylneuraminyl)-D-galactosyl-D-glucosylceramide => GM3. N-Acetyl-D-galactosaminyl-(N-acetylneuraminyl)-D-galactosyl-D-glucosylceramide + H2O <=> GM3 + N-Acetyl-D-galactosamine (R04586, EC 3.2.1.52). Catalysed by hexosaminidase: OHB01_02120, OHB01_06940, OHB01_08970.
  GA2 => Lactosylceramide. GA2 + H2O <=> Lactosylceramide + N-Acetyl-D-galactosamine (R03492, EC 3.2.1.52). Catalysed by hexosaminidase: OHB01_02120, OHB01_06940, OHB01_08970.
